TRNA-queuosine biosynthesis in Pseudomonas brassicae

Class: tRNA modification. Proteins placed by automatic annotation (unreviewed entries).

Member: preQ1 synthase (EC 1.7.1.13). Genes: queF (G3436_26170, A0A6B3P2W5)
  7-aminomethyl-7-carbaguanine + 2 NADP(+) = 7-cyano-7-carbaguanine + 2 NADPH + 3 H(+) [RHEA:13409]
Member: S-adenosylmethionine:tRNA ribosyltransferase-isomerase (EC 2.4.99.17). Genes: queA (G3436_22525, A0A6B3NY99)
  7-aminomethyl-7-carbaguanosine(34) in tRNA + S-adenosyl-L-methionine = epoxyqueuosine(34) in tRNA + adenine + L-methionine + 2 H(+) [RHEA:32155]
